Tetrahydrofolate interconversion in Amycolatopsis rhizosphaerae

Class: One-carbon metabolism. Proteins placed by automatic annotation (unreviewed entries).

Member: glycine hydroxymethyltransferase (EC 2.1.2.1). Genes: glyA (FNH05_18975, A0A558CFF8), glyA (FNH05_00830, A0A558DNQ1)
  (6R)-5,10-methylene-5,6,7,8-tetrahydrofolate + glycine + H2O = (6S)-5,6,7,8-tetrahydrofolate + L-serine [RHEA:15481]
Member: methylenetetrahydrofolate reductase (NADH) (EC 1.5.1.54); methylenetetrahydrofolate reductase [NAD(P)H] (EC 1.5.1.20). Genes: FNH05_23200 (A0A558BWQ5)
  (6S)-5-methyl-5,6,7,8-tetrahydrofolate + NAD(+) = (6R)-5,10-methylene-5,6,7,8-tetrahydrofolate + NADH + H(+) [RHEA:19821]
Member: methenyltetrahydrofolate cyclohydrolase (EC 3.5.4.9); methylenetetrahydrofolate dehydrogenase (NADP(+)) (EC 1.5.1.5). Genes: folD (FNH05_32960, A0A558AH33)
  (6R)-5,10-methenyltetrahydrofolate + H2O = (6R)-10-formyltetrahydrofolate + H(+) [RHEA:23700]
  (6R)-5,10-methylene-5,6,7,8-tetrahydrofolate + NADP(+) = (6R)-5,10-methenyltetrahydrofolate + NADPH [RHEA:22812]
Other members. Genes: FNH05_15340 (A0A558CPL2)
